A KEGG organism pathway
Organism: Lipotes vexillifer (Yangtze River dolphin) (Eukaryotes > Animals > Mammals > Artiodactyla)
Projected from a reference pathway through KEGG orthologs, so not all of it need apply to this organism.

## Interactions and regulation (reference wiring, genes placed by orthology)
Key: -> activation, -| inhibition, => induced expression, =| repressed expression, --- binding, -+- dissociation, ..> indirect effect, -/- lost interaction, ... state change.
ADCY4/ADCY6/ADCY8 -> 3',5'-Cyclic AMP
3',5'-Cyclic AMP -> PRKACA/PRKACB
GNAT3/GNB3/GNG13 -> PLCB4 group (PLCB4, PLCB1, PLCB3, PLCB2); PDE1B/PDE1A/PDE1C
PLCB4 group -> D-myo-Inositol 1,4,5-trisphosphate
D-myo-Inositol 1,4,5-trisphosphate -> ITPR3
Calcium cation -> TRPM5
SCN2A/SCN3A/SCN9A -> CALHM1
GMP -> GRM1/GRM4
IMP -> GRM1/GRM4
L-Glutamate -> GRM1/GRM4
Acetylcholine -> CHRM3
CHRM3 -> CALHM1 (indirect effect)
ATP -> P2RX2; P2RX3; P2RY1; P2RY4
Hydrochloric acid -> PKD2L1
Citrate -> PKD2L1
(S)-Malate -> PKD2L1
4-Aminobutanoate -> GABBR2/GABBR1; GABRA5 group (GABRA5, GABRA1, GABRA4, GABRA6, GABRA2, GABRA3)
Serotonin -> HTR1F group (HTR1F, HTR1E, HTR1B, HTR1D, HTR1A)
Serotonin -> HTR3B/HTR3A (binding/association)

## Genes
ENTPD2 (103078102): adenosinetriphosphatase [K01509; EC 3.6.1.-]
CHRM3 (103069138): muscarinic acetylcholine receptor M3-like [K04131]
HTR1F (103071637): 5-hydroxytryptamine receptor 1F [K04153]
HTR1E (103073551): 5-hydroxytryptamine receptor 1E [K04153]
HTR1B (103079121): 5-hydroxytryptamine receptor 1B [K04153]
HTR1D (103084333): LOW QUALITY PROTEIN: 5-hydroxytryptamine (serotonin) receptor 1D, G protein-coupled [K04153]
HTR1A (103088403): 5-hydroxytryptamine receptor 1A [K04153]
P2RY1 (103075329): P2Y purinoceptor 1-like [K04270]
P2RY4 (103068968): P2Y purinoceptor 4 [K04271]
CACNA1A (103068318): voltage-dependent P/Q-type calcium channel subunit alpha-1A [K04344]
PRKACA (103074112): cAMP-dependent protein kinase catalytic subunit alpha isoform X1 [K04345; EC 2.7.11.11]
PRKACB (103077464): cAMP-dependent protein kinase catalytic subunit beta [K04345; EC 2.7.11.11]
GNG13 (103077256): guanine nucleotide-binding protein G(I)/G(S)/G(O) subunit gamma-13 [K04547]
GRM1 (103085587): metabotropic glutamate receptor 1 isoform X1 [K04603]
GRM4 (103071494): metabotropic glutamate receptor 4 isoform X1 [K04607]
GABBR2 (103073046): gamma-aminobutyric acid type B receptor subunit 2 [K04615]
GABBR1 (103089312): gamma-aminobutyric acid type B receptor subunit 1 [K04615]
HTR3B (103071374): 5-hydroxytryptamine receptor 3 [K04819]
HTR3A (103090471): 5-hydroxytryptamine receptor 3 [K04819]
SCNN1A (103074664): LOW QUALITY PROTEIN: amiloride-sensitive sodium channel subunit alpha [K04824]
SCNN1B (103087608): amiloride-sensitive sodium channel subunit beta [K04825]
SCNN1G (103087150): amiloride-sensitive sodium channel subunit gamma isoform X1 [K04827]
ASIC2 (103091096): acid-sensing ion channel 2 [K04828]
SCN2A (103088608): voltage-gated sodium channel type II alpha [K04834]
SCN3A (103089747): voltage-gated sodium channel type III alpha [K04836]
SCN9A (103085673): voltage-gated sodium channel type IX alpha [K04841]
CACNA1C (103087340): voltage-dependent L-type calcium channel subunit alpha-1C isoform X1 [K04850]
KCNK5 (103087018): potassium channel subfamily K member 5 isoform X1 [K04916]
HCN4 (103085837): hyperpolarization activated cyclic nucleotide-gated potassium channel 4 [K04957]
ITPR3 (103070387): inositol 1,4,5-trisphosphate receptor type 3 [K04960]
TRPM5 (103078974): transient receptor potential cation channel subfamily M member 5 [K04980]
PKD2L1 (103091360): polycystin 2L1 [K04990]
GABRA5 (103077993): gamma-aminobutyric acid receptor subunit alpha [K05175]
GABRA1 (103078584): gamma-aminobutyric acid receptor subunit alpha [K05175]
GABRA4 (103078967): gamma-aminobutyric acid receptor subunit alpha [K05175]
GABRA6 (103079058): gamma-aminobutyric acid receptor subunit alpha [K05175]
GABRA2 (103079889): gamma-aminobutyric acid receptor subunit alpha [K05175]
GABRA3 (103086443): gamma-aminobutyric acid receptor subunit alpha [K05175]
P2RX2 (103075363): P2X purinoceptor 2 [K05216]
P2RX3 (103069544): P2X purinoceptor 3 [K05217]
PLCB4 (103078639): 1-phosphatidylinositol 4,5-bisphosphate phosphodiesterase beta-4 isoform X1 [K05858; EC 3.1.4.11]
PLCB1 (103079287): 1-phosphatidylinositol 4,5-bisphosphate phosphodiesterase beta-1 isoform X1 [K05858; EC 3.1.4.11]
PLCB3 (103083884): 1-phosphatidylinositol 4,5-bisphosphate phosphodiesterase beta-3 isoform X1 [K05858; EC 3.1.4.11]
PLCB2 (103086280): 1-phosphatidylinositol 4,5-bisphosphate phosphodiesterase beta-2 [K05858; EC 3.1.4.11]
GNB3 (103089752): guanine nucleotide-binding protein G(I)/G(S)/G(T) subunit beta-3 [K07825]
ADCY4 (103075499): adenylate cyclase type 4 isoform X1 [K08044; EC 4.6.1.1]
ADCY6 (103075153): adenylate cyclase type 6 isoform X1 [K08046; EC 4.6.1.1]
ADCY8 (103085845): adenylate cyclase type 8 [K08048; EC 4.6.1.1]
PDE1B (103073357): calcium/calmodulin-dependent 3',5'-cyclic nucleotide phosphodiesterase 1B isoform X1 [K13755; EC 3.1.4.17]
PDE1A (103079610): calcium/calmodulin-dependent 3',5'-cyclic nucleotide phosphodiesterase 1A isoform X1 [K13755; EC 3.1.4.17]
PDE1C (103089131): calcium/calmodulin-dependent 3',5'-cyclic nucleotide phosphodiesterase 1C isoform X1 [K13755; EC 3.1.4.17]
GNAT3 (103083171): guanine nucleotide-binding protein G(t) subunit alpha 3 [K19729]
CALHM1 (103085042): calcium homeostasis modulator protein 1 [K19738]

Name of this pathway: Taste transduction - Lipotes vexillifer (Yangtze River dolphin)
KEGG pathway lve04742
Class: Organismal Systems > Sensory system
